Organism: Pisum sativum
Source: MapMan bin assignment (PLAZA 5.0)

Genes assigned to this bin (1):
- Psat1g078760

MapMan bin: Protein modification > glycosylation > N-linked glycosylation > complex N-glycan maturation > class-II alpha-mannosidase II
Identifier: 18.1.1.6.4
Parent bin: Protein modification > glycosylation > N-linked glycosylation > complex N-glycan maturation
